A KEGG organism pathway
Organism: Pseudorhodoplanes sinuspersici (Prokaryotes > Bacteria > Alphaproteobacteria > Pseudorhodoplanes)
The steps and any description are KEGG's general ones. This genome's genes are matched to them by orthology.

Reaction sequence 1 (genes listed for only part of it):
(1) Catechol => cis,cis-Muconate. Reaction R00817. No gene is listed for this step.
(2) cis,cis-Muconate <=> (S)-5-Oxo-2,5-dihydrofuran-2-acetate (R06989, EC 5.5.1.1). Catalysed by muconate cycloisomerase: CAK95_05785.
(3) (S)-5-Oxo-2,5-dihydrofuran-2-acetate <=> 2-Oxo-2,3-dihydrofuran-5-acetate (R06990, EC 5.3.3.4). Catalysed by muconolactone D-isomerase: CAK95_05790.
(4) 2-Oxo-2,3-dihydrofuran-5-acetate => 3-Oxoadipate. 2-Oxo-2,3-dihydrofuran-5-acetate + H2O <=> 3-Oxoadipate (R02991, EC 3.1.1.24). Catalysed by 3-oxoadipate enol-lactonase: CAK95_08765, CAK95_14015, CAK95_20310, CAK95_28830.

Further reactions:
Cyclohexane-1-carboxylate => trans-4-Hydroxycyclohexanecarboxylate. Cyclohexane-1-carboxylate + 2 Reduced ferredoxin + Oxygen + 2 H+ <=> trans-4-Hydroxycyclohexanecarboxylate + 2 Oxidized ferredoxin + H2O (R13327, EC 1.14.15.40). Catalysed by 3-phenylpropionate/trans-cinnamate dioxygenase ferredoxin reductase component: CAK95_00945; ferredoxin, 2Fe-2S: CAK95_03715, CAK95_17965, CAK95_17970.
Catechol => 2-Hydroxymuconate semialdehyde. Catechol + Oxygen <=> 2-Hydroxymuconate semialdehyde (R00816, EC 1.13.11.2). Catalysed by catechol 2,3-dioxygenase: CAK95_20365.
2-Hydroxy-2,4-pentadienoate => 4-Hydroxy-2-oxopentanoate. 2-Hydroxy-2,4-pentadienoate + H2O <=> 4-Hydroxy-2-oxopentanoate (R02601, EC 4.2.1.80). Catalysed by 2-keto-4-pentenoate hydratase: CAK95_01480.
2-Hydroxymuconate <=> gamma-Oxalocrotonate (R03966, EC 5.3.2.6). Catalysed by 4-oxalocrotonate tautomerase: CAK95_28225.
Benzene-1,2,4-triol => 3-Hydroxy-cis,cis-muconate. Benzene-1,2,4-triol + Oxygen <=> 3-Hydroxy-cis,cis-muconate (R04061, EC 1.13.11.37). Catalysed by hydroxyquinol 1,2-dioxygenase: CAK95_04575, CAK95_16035, CAK95_21865.
2-Maleylacetate => 3-Oxoadipate. 3-Oxoadipate + NAD+ <=> 2-Maleylacetate + NADH + H+ (R02988, EC 1.3.1.32). Catalysed by maleylacetate reductase: CAK95_04580.
3-Oxoadipyl-CoA => Succinyl-CoA + Acetyl-CoA. Succinyl-CoA + Acetyl-CoA <=> CoA + 3-Oxoadipyl-CoA (R00829, EC 2.3.1.174). Catalysed by 3-oxoadipyl-CoA thiolase: CAK95_06150.
2-Maleylacetate => 3-Oxoadipate. 3-Oxoadipate + NADP+ <=> 2-Maleylacetate + NADPH + H+ (R02989, EC 1.3.1.32). Catalysed by maleylacetate reductase: CAK95_04580.
3,4-Dihydroxybenzoate => 3-Carboxy-cis,cis-muconate. 3,4-Dihydroxybenzoate + Oxygen <=> 3-Carboxy-cis,cis-muconate (R01631, EC 1.13.11.3). Catalysed by protocatechuate 3,4-dioxygenase, alpha subunit: CAK95_06140, CAK95_21095; protocatechuate 3,4-dioxygenase, beta subunit: CAK95_06145, CAK95_21100.
3-Carboxy-cis,cis-muconate => 2-Carboxy-2,5-dihydro-5-oxofuran-2-acetate. 2-Carboxy-2,5-dihydro-5-oxofuran-2-acetate <=> 3-Carboxy-cis,cis-muconate (R03307, EC 5.5.1.2). Catalysed by 3-carboxy-cis,cis-muconate cycloisomerase: CAK95_20315.
2-Carboxy-2,5-dihydro-5-oxofuran-2-acetate <=> 2-Oxo-2,3-dihydrofuran-5-acetate. 2-Carboxy-2,5-dihydro-5-oxofuran-2-acetate <=> 2-Oxo-2,3-dihydrofuran-5-acetate + CO2 (R03470, EC 4.1.1.44). Catalysed by 4-carboxymuconolactone decarboxylase: CAK95_10225, CAK95_16260, CAK95_20305, CAK95_24100.
Parapyruvate => Pyruvate. Parapyruvate <=> 2 Pyruvate (R00008, EC 4.1.3.17). Catalysed by 4-hydroxy-4-methyl-2-oxoglutarate aldolase: CAK95_17255.
4-Hydroxybenzoate <=> 3,4-Dihydroxybenzoate. 4-Hydroxybenzoate + Oxygen + NADPH + H+ <=> 3,4-Dihydroxybenzoate + NADP+ + H2O (R01298, EC 1.14.13.2). Catalysed by p-hydroxybenzoate 3-monooxygenase: CAK95_24850, CAK95_25310.
4-Hydroxybenzoyl-CoA => 4-Hydroxybenzoate. 4-Hydroxybenzoyl-CoA + H2O <=> 4-Hydroxybenzoate + CoA (R01301, EC 3.1.2.23). Catalysed by 4-hydroxybenzoyl-CoA thioesterase: CAK95_06190, CAK95_08370.
Benzoyl-CoA => 2,3-Epoxy-2,3-dihydrobenzoyl-CoA. Benzoyl-CoA + NADPH + H+ + Oxygen <=> 2,3-Epoxy-2,3-dihydrobenzoyl-CoA + NADP+ + H2O (R09555, EC 1.14.13.208). Catalysed by benzoyl-CoA 2,3-epoxidase subunit A: CAK95_09720; benzoyl-CoA 2,3-epoxidase subunit B: CAK95_09715.
2,3-Epoxy-2,3-dihydrobenzoyl-CoA => 3,4-Didehydroadipyl-CoA semialdehyde. 2,3-Epoxy-2,3-dihydrobenzoyl-CoA + 2 H2O <=> 3,4-Didehydroadipyl-CoA semialdehyde + Formate (R09556, EC 4.1.2.44). Catalysed by benzoyl-CoA-dihydrodiol lyase: CAK95_09710.
3,4-Didehydroadipyl-CoA semialdehyde => 3,4-Didehydroadipyl-CoA. 3,4-Didehydroadipyl-CoA semialdehyde + NADP+ + H2O <=> 3,4-Didehydroadipyl-CoA + NADPH + H+ (R09554, EC 1.2.1.77). Catalysed by 3,4-dehydroadipyl-CoA semialdehyde dehydrogenase: CAK95_08375.
3-Hydroxypimeloyl-CoA => 3-Oxopimeloyl-CoA. 3-Hydroxypimeloyl-CoA + NAD+ <=> 3-Oxopimeloyl-CoA + NADH + H+ (R05305, EC 1.1.1.35). Catalysed by 3-hydroxyacyl-CoA dehydrogenase / enoyl-CoA hydratase / 3-hydroxybutyryl-CoA epimerase: CAK95_05575, CAK95_11485; 3-hydroxyacyl-CoA dehydrogenase: CAK95_17175.
Glutaryl-CoA => Crotonoyl-CoA. Glutaryl-CoA + Electron-transferring flavoprotein <=> Crotonoyl-CoA + Reduced electron-transferring flavoprotein + CO2 (R02488, EC 1.3.8.6). Catalysed by glutaryl-CoA dehydrogenase: CAK95_06355.
Crotonoyl-CoA => (S)-3-Hydroxybutanoyl-CoA. (S)-3-Hydroxybutanoyl-CoA <=> Crotonoyl-CoA + H2O (R03026, EC 4.2.1.17). Catalysed by enoyl-CoA hydratase: CAK95_09045; 3-hydroxyacyl-CoA dehydrogenase / enoyl-CoA hydratase / 3-hydroxybutyryl-CoA epimerase: CAK95_05575, CAK95_11485.
(S)-3-Hydroxybutanoyl-CoA => Acetoacetyl-CoA. (S)-3-Hydroxybutanoyl-CoA + NADP+ <=> Acetoacetyl-CoA + NADPH + H+ (R01976, EC 1.1.1.157). Catalysed by 3-hydroxybutyryl-CoA dehydrogenase: CAK95_11930, CAK95_17035, CAK95_27040.
Acetoacetyl-CoA => Acetyl-CoA. 2 Acetyl-CoA <=> CoA + Acetoacetyl-CoA (R00238, EC 2.3.1.9). Catalysed by acetyl-CoA C-acetyltransferase: CAK95_05580, CAK95_06180, CAK95_10325, CAK95_11490, CAK95_26160.
2,3-Dihydroxybenzoate => Catechol. 2,3-Dihydroxybenzoate <=> Catechol + CO2 (R00821, EC 4.1.1.46). Catalysed by 2,3-dihydroxybenzoate decarboxylase: CAK95_14285, CAK95_17060.
3-Hydroxybenzoate => 2,5-Dihydroxybenzoate. 3-Hydroxybenzoate + Oxygen + NADH + H+ <=> 2,5-Dihydroxybenzoate + NAD+ + H2O (R02589, EC 1.14.13.24). Catalysed by 3-hydroxybenzoate 6-monooxygenase: CAK95_01775, CAK95_16830, CAK95_22270.
2-Pyrone-4,6-dicarboxylate => (1E)-4-Oxobut-1-ene-1,2,4-tricarboxylate. 2-Pyrone-4,6-dicarboxylate + H2O <=> (1E)-4-Oxobut-1-ene-1,2,4-tricarboxylate (R04277, EC 3.1.1.57). Catalysed by 2-pyrone-4,6-dicarboxylate lactonase: CAK95_20335, CAK95_22265.
(1E)-4-Oxobut-1-ene-1,2,4-tricarboxylate => 4-Carboxy-4-hydroxy-2-oxoadipate. 4-Carboxy-4-hydroxy-2-oxoadipate <=> (1E)-4-Oxobut-1-ene-1,2,4-tricarboxylate + H2O (R04478, EC 4.2.1.83). Catalysed by 4-oxalomesaconate hydratase: CAK95_17260.
4-Carboxy-4-hydroxy-2-oxoadipate <=> Oxaloacetate + Pyruvate (R00350, EC 4.1.3.17). Catalysed by 4-hydroxy-4-methyl-2-oxoglutarate aldolase: CAK95_17255.
3-Sulfocatechol => 2-Hydroxymuconate. 3-Sulfocatechol + Oxygen + H2O <=> 2-Hydroxymuconate + Sulfite (R07795, EC 1.13.11.2). Catalysed by catechol 2,3-dioxygenase: CAK95_20365.
2,6-Dihydroxybenzoate => Resorcinol. 2,6-Dihydroxybenzoate <=> Resorcinol + CO2 (R11353, EC 4.1.1.103). Catalysed by gamma-resorcylate decarboxylase: CAK95_00325, CAK95_04800.

Compounds on the reference map, across all species:
Pyruvate; Acetyl-CoA; Oxaloacetate; Acetaldehyde; Catechol; Succinyl-CoA; Phenol; 4-Hydroxybenzoate; Benzoate; 2,3-Dihydroxybenzoate; 3,4-Dihydroxybenzoate; Acetoacetyl-CoA; Benzoyl-CoA; Glutaryl-CoA; Hydroquinone; 3-Hydroxybenzoate; 2-Hydroxy-2,4-pentadienoate; 2,5-Dihydroxybenzoate; 2-Hydroxymuconate semialdehyde; 3-Oxoadipate; Crotonoyl-CoA; Pimeloyl-CoA; (S)-3-Hydroxybutanoyl-CoA; 3-Carboxy-cis,cis-muconate; 2-Carboxy-2,5-dihydro-5-oxofuran-2-acetate; Benzene; Resorcinol; 2-Maleylacetate; 3-Oxoadipyl-CoA; Glutaconyl-1-CoA; cis,cis-Muconate; 2-Hydroxymuconate; 4-Methoxybenzoate; Benzene-1,2,4-triol; 4-Hydroxybenzoyl-CoA; gamma-Oxalocrotonate; 2-Oxo-2,3-dihydrofuran-5-acetate; 4-Hydroxy-2-oxopentanoate; 2-Pyrone-4,6-dicarboxylate; 3-Hydroxy-cis,cis-muconate; 4-Oxocyclohexanecarboxylate; cis-1,2-Dihydrobenzene-1,2-diol; 4-Carboxy-4-hydroxy-2-oxoadipate; (1E,3E)-4-Hydroxybuta-1,3-diene-1,2,4-tricarboxylate; trans-4-Hydroxycyclohexanecarboxylate; (1E)-4-Oxobut-1-ene-1,2,4-tricarboxylate; 3-Carboxy-2-hydroxymuconate semialdehyde; 4-Carboxy-2-hydroxymuconate semialdehyde; 3-Carboxy-2,5-dihydro-5-oxofuran-2-acetate; 2-Hydroxy-2-hydropyrone-4,6-dicarboxylate; Parapyruvate; 4-Methylene-2-oxoglutarate; (1R,6S)-1,6-Dihydroxycyclohexa-2,4-diene-1-carboxylate; Cyclohexa-1,5-diene-1-carbonyl-CoA; 2-Aminobenzenesulfonate; 3-Sulfocatechol; 3-Hydroxypimeloyl-CoA; 3-Oxopimeloyl-CoA; 6-Carboxyhex-2-enoyl-CoA; 6-Hydroxycyclohex-1-ene-1-carbonyl-CoA; Cyclohexa-2,5-diene-1-carbonyl-CoA; Cyclohexa-1,4-diene-1-carbonyl-CoA; Cyclohex-1-ene-1-carbonyl-CoA; 2-Hydroxycyclohexane-1-carbonyl-CoA; 2-Oxocyclohexane-1-carbonyl-CoA; 6-Oxocyclohex-1-ene-1-carbonyl-CoA; Cyclohexane-1-carboxylate; Cyclohexane-1-carbonyl-CoA; 5-Carboxy-2-pentenoyl-CoA; (S)-5-Oxo-2,5-dihydrofuran-2-acetate; 3,4-Didehydroadipyl-CoA; 3,4-Didehydroadipyl-CoA semialdehyde; 2,3-Epoxy-2,3-dihydrobenzoyl-CoA; 2,6-Dihydroxybenzoate; cis-4-Hydroxycyclohexane-1-carboxylate; 4-Oxocyclohex-2-ene-1-carboxylate; 4-Oxocyclohex-2,5-dienecarboxylate

Name of this pathway: Benzoate degradation - Pseudorhodoplanes sinuspersici
KEGG pathway psin00362
Class: Metabolism > Xenobiotics biodegradation and metabolism

Related pathways:
Glycolysis / Gluconeogenesis; Citrate cycle (TCA cycle); Tyrosine metabolism; Phenylalanine metabolism; Chlorocyclohexane and chlorobenzene degradation; Aminobenzoate degradation; Folate biosynthesis
